AGORA2 Bifidobacterium dentium Bd1: Nucleotide interconversion
Organism: Bifidobacterium dentium Bd1
51 reactions and 46 genes.

1. Adenylate Kinase, EC 2.7.4.3
   AMP + ATP <=> 2 ADP  (cytosol)
   Genes: 401473.3.435_17.peg
   Rhea 12976; KEGG R00127; MetaNetX MNXR95450

2. adenylate kinase (dTTP)
   AMP + dTTP <=> ADP + dTDP  (cytosol)
   Genes: 401473.3.435_17.peg

3. Adentylate Kinase (GTP), EC 2.7.4.10, 2.7.4.4
   AMP + GTP <=> ADP + GDP  (cytosol)
   Genes: 401473.3.435_17.peg
   MetaNetX MNXR95452

4. Adenylate Cyclase, EC 4.6.1.1
   ATP => 3,5-cyclic AMP(1-) + Diphosphate  (cytosol)
   Genes: (BDP_RS00220 or BDP_RS02915) or (BDP_RS02915 or BDP_RS00220)
   Rhea 15392; KEGG R00089; MetaNetX MNXR95444

5. ADPribose Diphosphatase, EC 3.6.1.13
   ADPribose + H2O => AMP + 2 H+ + alpha-D-Ribose 5-phosphate  (cytosol)
   Genes: BDP_RS08710 or WP_003839496.1 or WP_003839463.1 or WP_003840562.1 or BDP_RS04380 or BDP_RS04810
   MetaNetX MNXR95480

6. Adenylosuccinate Synthase, EC 6.3.4.4
   L-aspartate + GTP + IMP => N6-(1,2-Dicarboxyethyl)-AMP + GDP + 2 H+ + phosphate  (cytosol)
   Genes: 401473.3.83.peg
   Rhea 15756; KEGG R01135; MetaNetX MNXR95495

7. 3, 5-Bisphosphate Nucleotidase, EC 3.1.3.7, 3.1.3.97
   H2O + adenosine 3,5-bismonophosphate(4-) => AMP + phosphate  (cytosol)
   Rhea 10043; KEGG R00188; MetaNetX MNXR96321

8. ATPcytidine 5-Phosphotransferase, EC 2.7.1.213, 2.7.1.48
   ATP + Cytidine => ADP + CMP + H+  (cytosol)
   Genes: BDP_RS04045
   Rhea 24677; KEGG R00513; MetaNetX MNXR97041

9. cytidine kinase (GTP), EC 2.7.1.213, 2.7.1.48
   Cytidine + GTP => CMP + GDP + H+  (cytosol)
   Genes: BDP_RS04045
   Rhea 28165; KEGG R00517; MetaNetX MNXR97042

10. ITPcytidine 5-phosphotransferase, EC 2.7.4.14
   Cytidine + ITP(3-) => CMP + H+ + IDP(3-)  (cytosol)
   Genes: BDP_RS05655 or WP_003840277.1 or BDP_RS05165
   MetaNetX MNXR73711

11. Cytidylate Kinase (CMP), EC 2.7.4.14, 2.7.4.25
   ATP + CMP <=> ADP + CDP  (cytosol)
   Genes: BDP_RS05165 or WP_003840277.1 or BDP_RS05655
   Rhea 11603; KEGG R00512; MetaNetX MNXR97047

12. adenylate kinase (CTP)
   AMP + CTP <=> ADP + CDP  (cytosol)
   Genes: 401473.3.435_17.peg

13. Cytidylate Kinase (dCMP), EC 2.7.4.13, 2.7.4.14, 2.7.4.25
   ATP + dCMP <=> ADP + dCDP  (cytosol)
   Genes: BDP_RS05655 or WP_003840277.1 or BDP_RS05165
   Rhea 25097; KEGG R01665; MetaNetX MNXR97053

14. adenylate kinase (dCTP)
   AMP + dCTP <=> ADP + dCDP  (cytosol)
   Genes: 401473.3.435_17.peg

15. Deoxyguanylate Kinase (dGMP:ATP), EC 2.7.4.12, 2.7.4.13, 2.7.4.8
   ATP + dGMP <=> ADP + dGDP  (cytosol)
   Genes: (WP_003844862.1 or BDP_RS03610) or (WP_003844862.1 or BDP_RS03610)
   Rhea 12700; KEGG R02090; MetaNetX MNXR97320

16. adenylate kinase (dGTP)
   AMP + dGTP <=> ADP + dGDP  (cytosol)
   Genes: 401473.3.435_17.peg

17. IMP Dehydrogenase, EC 1.1.1.205
   H2O + IMP + NAD+ => H+ + NADH + Xanthosine 5-phosphate  (cytosol)
   Genes: 401473.3.955_19.peg
   Rhea 11711; KEGG R01130; MetaNetX MNXR100830

18. GMP Synthase, EC 6.3.5.2
   ATP + L-glutamine + H2O + Xanthosine 5-phosphate => AMP + L-glutamate + GMP + 2 H+ + Diphosphate  (cytosol)
   Genes: 401473.3.1147_18.peg or 401473.3.594_17.peg
   Rhea 11683; KEGG R01231; MetaNetX MNXR100384

19. Guanylate Kinase (GMP:ATP), EC 2.7.4.8
   ATP + GMP <=> ADP + GDP  (cytosol)
   Genes: (WP_003844862.1 or BDP_RS03610) or (WP_003844862.1 or BDP_RS03610)
   Rhea 20783; KEGG R00332; MetaNetX MNXR100144

20. guanylate kinase (GMPdATP), EC 2.7.4.8
   dATP + GMP <=> dADP + GDP  (cytosol)
   Genes: WP_003844862.1 or BDP_RS03610
   MetaNetX MNXR69139

21. adenylate kinase (dATP)
   AMP + dATP <=> ADP + dADP  (cytosol)
   Genes: 401473.3.435_17.peg

22. ATP:AMP Phosphotransferase Ec:2.7.4.11
   ATP + dAMP(2-) <=> ADP + dADP  (cytosol)
   Genes: BDP_RS02195 or WP_003837340.1
   MetaNetX MNXR68634

23. 5-Nucleotidase (GMP), EC 3.1.3.5
   GMP + H2O => Guanosine + phosphate  (cytosol)
   Genes: WP_033489015.1
   Rhea 27717; KEGG R01227; MetaNetX MNXR100381

24. Guanosine ribohydrolase, EC 3.2.2.1
   Guanosine + H2O => Guanine + D-ribose  (cytosol)
   Genes: BDP_RS07750 or BDP_RS09185 or BDP_RS09670
   MetaNetX MNXR69180

25. Guanosine Aminohydrolase, EC 3.5.4.15
   Guanosine + H2O + H+ <=> Ammonium + xanthosine  (cytosol)
   Genes: WP_003840060.1 or BDP_RS05795
   KEGG R02145; MetaNetX MNXR105466

26. Xanthosine hydrolase, EC 3.2.2.8
   H2O + xanthosine => D-ribose + Xanthine  (cytosol)
   Genes: BDP_RS09670 or BDP_RS07750 or BDP_RS09185
   MetaNetX MNXR70077

27. 5-Nucleotidase (XMP), EC 3.1.3.5
   H2O + Xanthosine 5-phosphate => phosphate + xanthosine  (cytosol)
   Genes: WP_033489015.1
   Rhea 28533; KEGG R02719; MetaNetX MNXR102029

28. Inosine hydrolase, EC 3.2.2.8
   H2O + Inosine => Hypoxanthine + D-ribose  (cytosol)
   Genes: BDP_RS09670 or BDP_RS09185 or BDP_RS07750
   MetaNetX MNXR69281

29. ATP:nucleoside-phosphate phosphotransferase
   ATP + Nucleoside phosphate <=> ADP + Nucleoside diphosphate  (cytosol)
   Genes: WP_003844862.1 or BDP_RS03610

30. 5-Nucleotidase (dAMP), EC 3.1.3.5, 3.1.3.89
   dAMP(2-) + H2O => 2-deoxyadenosine + phosphate  (cytosol)
   Genes: WP_033489015.1
   Rhea 29374; KEGG R02088; MetaNetX MNXR102036

31. Deoxyadenosine Deaminase, EC 3.5.4.4
   2-deoxyadenosine + H2O + H+ => Deoxyinosine + Ammonium  (cytosol)
   Genes: BDP_RS06595 or WP_003839759.1
   Rhea 28193; KEGG R02556; MetaNetX MNXR97076

32. 5-Nucleotidase (AMP), EC 3.1.3.5
   AMP + H2O => Adenosine + phosphate  (cytosol)
   Genes: WP_033489015.1
   Rhea 29378; KEGG R00183; MetaNetX MNXR102037

33. Adenosine Kinase, EC 2.7.1.20, 2.7.1.74
   Adenosine + ATP => ADP + AMP + H+  (cytosol)
   Genes: BDP_RS04360 or WP_033489308.1
   Rhea 20827; KEGG R00185; MetaNetX MNXR95456

34. 5-Nucleotidase (dGMP), EC 3.1.3.5, 3.1.3.89
   dGMP + H2O => Deoxyguanosine + phosphate  (cytosol)
   Genes: WP_033489015.1
   Rhea 29382; KEGG R01968; MetaNetX MNXR102038

35. ribonucleoside-triphosphate reductase (ATP), EC 1.17.4.2
   ATP + Reduced thioredoxin => dATP + H2O + Oxidized thioredoxin  (cytosol)
   Genes: BDP_RS08145
   KEGG R02014; MetaNetX MNXR104070

36. ribonucleoside-triphosphate reductase (GTP), EC 1.17.4.2
   GTP + Reduced thioredoxin => dGTP + H2O + Oxidized thioredoxin  (cytosol)
   Genes: BDP_RS08145
   KEGG R02020; MetaNetX MNXR104073

37. Nucleoside triphosphate tripolyhydrolase, EC 3.1.5.1
   dGTP + H2O => Deoxyguanosine + triphosphate(5-)  (cytosol)
   Genes: BDP_RS03290 or WP_003836942.1
   MetaNetX MNXR69563

38. adenylate kinase (Inorganic triphosphate), EC 2.7.4.3
   AMP + triphosphate(5-) <=> ADP + Diphosphate  (cytosol)
   Genes: WP_003837340.1 or BDP_RS02195
   MetaNetX MNXR480

39. Sulfate Adenylyltransferase, EC 2.7.7.4
   ATP + H+ + sulfate => 5-adenylyl sulfate(2-) + Diphosphate  (cytosol)
   Genes: 401473.3.139_11.peg or 401473.3.140_4.peg
   KEGG R00529; MetaNetX MNXR104240

40. Thymidylate Synthase, EC 2.1.1.45
   dUMP + 5,10-Methylenetetrahydrofolate => 7,8-Dihydrofolate + dTMP  (cytosol)
   Genes: 401473.3.507_20.peg
   KEGG R02101; MetaNetX MNXR104889

41. DTMP Kinase, EC 2.7.4.12, 2.7.4.13, 2.7.4.9
   ATP + dTMP => ADP + dTDP  (cytosol)
   Genes: WP_033489162.1 or BDP_RS01200
   Rhea 13520; KEGG R02094; MetaNetX MNXR97804

42. UMP Kinase, EC 2.7.4.14, 2.7.4.22, 2.7.4.4
   ATP + UMP <=> ADP + UDP  (cytosol)
   Genes: (WP_003837340.1 or BDP_RS02195) or (WP_003844862.1 or BDP_RS03610)
   KEGG R00158; MetaNetX MNXR105118

43. ATP:dUMP Phosphotransferase, EC 3.2.1.18
   ATP + dUMP <=> ADP + dUDP  (cytosol)
   Genes: WP_003844862.1 or BDP_RS03610
   MetaNetX MNXR70065

44. adenylate kinase (dUTP)
   AMP + dUTP <=> ADP + dUDP  (cytosol)
   Genes: 401473.3.435_17.peg

45. CTP Synthase (NH3), EC 6.3.4.2
   ATP + Ammonium + UTP => ADP + CTP + 2 H+ + phosphate  (cytosol)
   Genes: (WP_003839316.1 or WP_033489569.1 or BDP_RS04995) or (BDP_RS06265 or WP_012902216.1)
   Rhea 16600; KEGG R00571; MetaNetX MNXR96944

46. dCTP deaminase, EC 3.5.4.13
   CTP + H2O + H+ => Ammonium + UTP  (cytosol)
   Genes: BDP_RS10660 or WP_003838455.1
   MetaNetX MNXR82167

47. UTPcytidine 5-phosphotransferase, EC 2.7.1.48
   Cytidine + UTP => CMP + H+ + UDP  (cytosol)
   Genes: BDP_RS04045
   MetaNetX MNXR73672

48. ribonucleoside-triphosphate reductase (UTP), EC 1.17.4.2
   Reduced thioredoxin + UTP => dUTP + H2O + Oxidized thioredoxin  (cytosol)
   Genes: BDP_RS08145
   KEGG R02023; MetaNetX MNXR104079

49. Uridine triphosphate:AMP phosphotransferase, EC 2.7.4.10
   AMP + UTP <=> ADP + UDP  (cytosol)
   Genes: 401473.3.435_17.peg
   MetaNetX MNXR73615

50. ribonucleoside-triphosphate reductase (CTP), EC 1.17.4.2
   CTP + Reduced thioredoxin => dCTP + H2O + Oxidized thioredoxin  (cytosol)
   Genes: BDP_RS08145
   KEGG R02022; MetaNetX MNXR104076

51. dCTP deaminase, EC 3.5.4.13
   dCTP + H2O + H+ => dUTP + Ammonium  (cytosol)
   Genes: WP_003838455.1 or BDP_RS10660
   Rhea 22683; KEGG R02325; MetaNetX MNXR97201

Genes: 401473.3.435_17.peg, WP_003837340.1, BDP_RS02195, BDP_RS00220, BDP_RS02915, BDP_RS04360, WP_033489308.1, BDP_RS08710, WP_003839496.1, WP_003839463.1, WP_003840562.1, BDP_RS04380, BDP_RS04810, 401473.3.83.peg, WP_003839316.1, WP_033489569.1, BDP_RS04995, BDP_RS06265, WP_012902216.1, BDP_RS04045, BDP_RS05655, WP_003840277.1, BDP_RS05165, BDP_RS06595, WP_003839759.1, WP_003838455.1, BDP_RS10660, WP_003844862.1, BDP_RS03610, WP_033489162.1, BDP_RS01200, 401473.3.1147_18.peg, 401473.3.594_17.peg, BDP_RS07750, BDP_RS09185, BDP_RS09670, 401473.3.955_19.peg, WP_033489015.1, BDP_RS03290, WP_003836942.1, BDP_RS08145, 401473.3.139_11.peg, 401473.3.140_4.peg, 401473.3.507_20.peg, WP_003840060.1, BDP_RS05795